# Pinene, camphor and geraniol degradation - Sphingorhabdus sp. YGSMI21
KEGG pathway sphy00907
Organism: Sphingorhabdus sp. YGSMI21 (Prokaryotes > Bacteria > Alphaproteobacteria > Sphingorhabdus)
Genes are placed on KEGG's reference pathway by orthology. The organism may not use every step.
Class: Metabolism > Metabolism of terpenoids and polyketides

Reactions
- Geraniol => Geranial. Geraniol + NADP+ <=> Geranial + NADPH + H+ (R03581, EC 1.1.1.183). Catalysed by alcohol/geraniol dehydrogenase (NADP+): CHN51_11350.
- Geranoyl-CoA => 3-(4-Methylpent-3-en-1-yl)pent-2-enedioyl-CoA. ATP + Geranoyl-CoA + HCO3- <=> ADP + Orthophosphate + 3-(4-Methylpent-3-en-1-yl)pent-2-enedioyl-CoA (R03494, EC 6.4.1.5). Catalysed by geranyl-CoA carboxylase alpha subunit: CHN51_05350; geranyl-CoA carboxylase beta subunit: CHN51_05360.
- 3-(4-Methylpent-3-en-1-yl)pent-2-enedioyl-CoA => 3-Hydroxy-3-(4-methylpent-3-en-1-yl)glutaryl-CoA. 3-Hydroxy-3-(4-methylpent-3-en-1-yl)glutaryl-CoA <=> 3-(4-Methylpent-3-en-1-yl)pent-2-enedioyl-CoA + H2O (R03493, EC 4.2.1.57). Catalysed by isohexenylglutaconyl-CoA hydratase: CHN51_05355.
- 3-Hydroxy-3-(4-methylpent-3-en-1-yl)glutaryl-CoA => 7-Methyl-3-oxo-6-octenoyl-CoA. 3-Hydroxy-3-(4-methylpent-3-en-1-yl)glutaryl-CoA <=> 7-Methyl-3-oxo-6-octenoyl-CoA + Acetate (R08090, EC 4.1.3.4). Catalysed by hydroxymethylglutaryl-CoA lyase: CHN51_04200, CHN51_05525.
- 7-Methyl-3-oxo-6-octenoyl-CoA => 5-Methylhex-4-enoyl-CoA. 7-Methyl-3-oxo-6-octenoyl-CoA + CoA <=> 5-Methylhex-4-enoyl-CoA + Acetyl-CoA (R08091, EC 2.3.1.16). Catalysed by acetyl-CoA acyltransferase: CHN51_07890, CHN51_08500, CHN51_15060.
- (2E)-5-Methylhexa-2,4-dienoyl-CoA => 3-Hydroxy-5-methylhex-4-enoyl-CoA. (2E)-5-Methylhexa-2,4-dienoyl-CoA + H2O <=> 3-Hydroxy-5-methylhex-4-enoyl-CoA (R08093, EC 4.2.1.17). Catalysed by enoyl-CoA hydratase: CHN51_12160; 3-hydroxyacyl-CoA dehydrogenase / enoyl-CoA hydratase / 3-hydroxybutyryl-CoA epimerase: CHN51_05370.
- 3-Hydroxy-5-methylhex-4-enoyl-CoA => 5-Methyl-3-oxo-4-hexenoyl-CoA. 3-Hydroxy-5-methylhex-4-enoyl-CoA + NAD+ <=> 5-Methyl-3-oxo-4-hexenoyl-CoA + NADH + H+ (R08094, EC 1.1.1.35). Catalysed by 3-hydroxyacyl-CoA dehydrogenase / enoyl-CoA hydratase / 3-hydroxybutyryl-CoA epimerase: CHN51_05370.
- 5-Methyl-3-oxo-4-hexenoyl-CoA => 3-Methylcrotonyl-CoA. 5-Methyl-3-oxo-4-hexenoyl-CoA + CoA <=> 3-Methylcrotonyl-CoA + Acetyl-CoA (R08095, EC 2.3.1.16). Catalysed by acetyl-CoA acyltransferase: CHN51_07890, CHN51_08500, CHN51_15060.
- cis-2-Methyl-5-isopropylhexa-2,5-dienoyl-CoA => 3-Hydroxy-2,6-dimethyl-5-methylene-heptanoyl-CoA. cis-2-Methyl-5-isopropylhexa-2,5-dienoyl-CoA + H2O <=> 3-Hydroxy-2,6-dimethyl-5-methylene-heptanoyl-CoA (R06411, EC 4.2.1.17). Catalysed by enoyl-CoA hydratase: CHN51_12160; 3-hydroxyacyl-CoA dehydrogenase / enoyl-CoA hydratase / 3-hydroxybutyryl-CoA epimerase: CHN51_05370.
- trans-2-Methyl-5-isopropylhexa-2,5-dienoyl-CoA => 3-Hydroxy-2,6-dimethyl-5-methylene-heptanoyl-CoA. trans-2-Methyl-5-isopropylhexa-2,5-dienoyl-CoA + H2O <=> 3-Hydroxy-2,6-dimethyl-5-methylene-heptanoyl-CoA (R06412, EC 4.2.1.17). Catalysed by enoyl-CoA hydratase: CHN51_12160; 3-hydroxyacyl-CoA dehydrogenase / enoyl-CoA hydratase / 3-hydroxybutyryl-CoA epimerase: CHN51_05370.
- Nerol => cis-Citral. Nerol + NADP+ <=> cis-Citral + NADPH + H+ (R08083, EC 1.1.1.183). Catalysed by alcohol/geraniol dehydrogenase (NADP+): CHN51_11350.
